Organism: Saccharum spontaneum
Source: MapMan bin assignment (PLAZA 5.0)

Genes assigned to this bin (5):
Sspon.01G0020840-3D, Sspon.05G0022610-2D, Sspon.05G0022610-1B, Sspon.01G0020840-2C, Sspon.01G0020840-1A

MapMan bin: Coenzyme metabolism > tetrapyrrol biosynthesis > 5-aminolevulinic acid formation > glutamyl-tRNA reductase
Identifier: 7.12.1.2
Parent bin: Coenzyme metabolism > tetrapyrrol biosynthesis > 5-aminolevulinic acid formation
